DUMP biosynthesis in Salipiger pallidus

Class: Pyrimidine metabolism. Proteins placed by automatic annotation (unreviewed entries).

Sub-pathway: dUMP from dCTP (dUTP route)
Step 2 of 2: dUTP diphosphatase (EC 3.6.1.23). Genes: dut (GCM10011415_32790, A0A8J2ZM39)
  dUTP + H2O = dUMP + diphosphate + H(+) [RHEA:10248]
